A KEGG organism pathway
Organism: Meiothermus ruber DSM 1279 (Prokaryotes > Bacteria > Deinococcota > Meiothermus)
Projected from a reference pathway through KEGG orthologs, so not all of it need apply to this organism.

Reaction sequence 1 (genes listed for only part of it)
(1) Phenylacetic acid => Phenylacetyl-CoA. ATP + Phenylacetic acid + CoA <=> AMP + Diphosphate + Phenylacetyl-CoA (R02539, EC 6.2.1.30). Catalysed by phenylacetate-CoA ligase: K649_06260.
(2) Phenylacetyl-CoA => 2-(1,2-Epoxy-1,2-dihydrophenyl)acetyl-CoA. Phenylacetyl-CoA + Oxygen + NADPH + H+ <=> 2-(1,2-Epoxy-1,2-dihydrophenyl)acetyl-CoA + H2O + NADP+ (R09838, EC 1.14.13.149). Catalysed by ring-1,2-phenylacetyl-CoA epoxidase subunit PaaA: paaA (K649_10485); ring-1,2-phenylacetyl-CoA epoxidase subunit PaaB: K649_10480; ring-1,2-phenylacetyl-CoA epoxidase subunit PaaC: K649_10475; ring-1,2-phenylacetyl-CoA epoxidase subunit PaaD: K649_10470.
(3) 2-(1,2-Epoxy-1,2-dihydrophenyl)acetyl-CoA <=> 2-Oxepin-2(3H)-ylideneacetyl-CoA (R09837, EC 5.3.3.18). Catalysed by 2-(1,2-epoxy-1,2-dihydrophenyl)acetyl-CoA isomerase: K649_13575.
(4) 2-Oxepin-2(3H)-ylideneacetyl-CoA => 3-Oxo-5,6-dehydrosuberyl-CoA semialdehyde. 2-Oxepin-2(3H)-ylideneacetyl-CoA + H2O <=> 3-Oxo-5,6-dehydrosuberyl-CoA semialdehyde (R09836, EC 3.3.2.12). Catalysed by oxepin-CoA hydrolase / 3-oxo-5,6-dehydrosuberyl-CoA semialdehyde dehydrogenase: K649_14985.
(5) 3-Oxo-5,6-dehydrosuberyl-CoA semialdehyde => 3-Oxo-5,6-dehydrosuberyl-CoA. 3-Oxo-5,6-dehydrosuberyl-CoA semialdehyde + NADP+ + H2O <=> 3-Oxo-5,6-dehydrosuberyl-CoA + NADPH + H+ (R09820, EC 1.2.1.91). Catalysed by oxepin-CoA hydrolase / 3-oxo-5,6-dehydrosuberyl-CoA semialdehyde dehydrogenase: K649_14985.
(6) 3-Oxo-5,6-dehydrosuberyl-CoA => 5-Carboxy-2-pentenoyl-CoA. 3-Oxo-5,6-dehydrosuberyl-CoA + CoA <=> 5-Carboxy-2-pentenoyl-CoA + Acetyl-CoA (R09839, EC 2.3.1.223). Catalysed by 2-(1,2-epoxy-1,2-dihydrophenyl)acetyl-CoA isomerase: K649_13575.
(7) 5-Carboxy-2-pentenoyl-CoA => (3S)-3-Hydroxyadipyl-CoA. 5-Carboxy-2-pentenoyl-CoA + H2O <=> (3S)-3-Hydroxyadipyl-CoA (R06942, EC 4.2.1.17). Catalysed by enoyl-CoA hydratase: K649_13580.
(8) (3S)-3-Hydroxyadipyl-CoA => 3-Oxoadipyl-CoA. (3S)-3-Hydroxyadipyl-CoA + NAD+ <=> 3-Oxoadipyl-CoA + NADH + H+ (R06941, EC 1.1.1.157). Catalysed by 3-hydroxybutyryl-CoA dehydrogenase: K649_01740, K649_06300.
(9) 3-Oxoadipyl-CoA => Succinyl-CoA. Reaction R00829. No gene is listed for this step.

Further reactions
* trans-Cinnamate => cis-3-(3-Carboxyethenyl)-3,5-cyclohexadiene-1,2-diol. trans-Cinnamate + Oxygen + NADH + H+ <=> cis-3-(3-Carboxyethenyl)-3,5-cyclohexadiene-1,2-diol + NAD+ (R06783, EC 1.14.12.19). Catalysed by 3-phenylpropionate/trans-cinnamate dioxygenase ferredoxin component: K649_03535.
* Phenylpropanoate => cis-3-(Carboxy-ethyl)-3,5-cyclo-hexadiene-1,2-diol. Phenylpropanoate + Oxygen + NADH + H+ <=> cis-3-(Carboxy-ethyl)-3,5-cyclo-hexadiene-1,2-diol + NAD+ (R06782, EC 1.14.12.19). Catalysed by 3-phenylpropionate/trans-cinnamate dioxygenase ferredoxin component: K649_03535.
* Phenylacetyl-CoA => Phenylacetic acid. Phenylacetyl-CoA + H2O <=> Phenylacetic acid + CoA (R09840, EC 3.1.2.-). Catalysed by acyl-CoA thioesterase: K649_06275.
* Phenylpyruvate <=> L-Phenylalanine. L-Phenylalanine + 2-Oxoglutarate <=> Phenylpyruvate + L-Glutamate (R00694, EC 2.6.1.1, 2.6.1.9). Catalysed by aspartate aminotransferase: K649_10495; histidinol-phosphate aminotransferase: K649_05485.
* 2-Phenylacetamide => Phenylacetic acid. 2-Phenylacetamide + H2O <=> Phenylacetic acid + Ammonia (R02540, EC 3.5.1.4). Catalysed by amidase: K649_07875, K649_11990.
* L-Phenylalanine => Phenethylamine. L-Phenylalanine <=> Phenethylamine + CO2 (R00699, EC 4.1.1.28). Catalysed by aromatic-L-amino-acid/L-tryptophan decarboxylase: K649_13865.

The pathway described above: Phenylalanine metabolism - Meiothermus ruber DSM 1279
KEGG pathway mre00360
Class: Metabolism > Amino acid metabolism
